Histidine metabolism in Vibrio shilonii AK1
Subsystem of AGORA2 Vibrio shilonii AK1, a genome-scale metabolic model of Vibrio shilonii AK1, version 2.01. It holds 15 reactions and 18 genes.

- ATP + 5-Phospho-alpha-D-ribose 1-diphosphate => Diphosphate + 1-(5-Phosphoribosyl)-ATP in the cytosol. ATP phosphoribosyltransferase (EC 2.4.2.17), encoded by Vibrio_shilonii_AK1__.RAST.CDS.1530.
- H2O + 1-(5-Phosphoribosyl)-ATP => H+ + Diphosphate + 1-(5-Phosphoribosyl)-AMP in the cytosol. phosphoribosyl-ATP pyrophosphatase (EC 3.6.1.31), encoded by Vibrio_shilonii_AK1__.RAST.CDS.1537 and Vibrio_shilonii_AK1__.RAST.CDS.1537.
- H2O + 1-(5-Phosphoribosyl)-AMP => 1-(5-Phosphoribosyl)-5-[(5-phosphoribosylamino)methylideneamino]imidazole-4-carboxamide in the cytosol. phosphoribosyl-AMP cyclohydrolase (EC 3.5.4.19), encoded by Vibrio_shilonii_AK1__.RAST.CDS.1537 and Vibrio_shilonii_AK1__.RAST.CDS.1537.
- 1-(5-Phosphoribosyl)-5-[(5-phosphoribosylamino)methylideneamino]imidazole-4-carboxamide <=> 5-[(5-phospho-1-deoxyribulos-1-ylamino)methylideneamino]-1-(5-phosphoribosyl)imidazole-4-carboxamide in the cytosol. 1-(5-phosphoribosyl)-5-[(5-phosphoribosylamino)methylideneamino)imidazole-4-carboxamide isomerase (EC 5.3.1.16), encoded by Vibrio_shilonii_AK1__.RAST.CDS.1535.
- L-glutamine + 5-[(5-phospho-1-deoxyribulos-1-ylamino)methylideneamino]-1-(5-phosphoribosyl)imidazole-4-carboxamide => 5-Amino-1-(5-Phospho-D-ribosyl)imidazole-4-carboxamide + D-erythro-1-(Imidazol-4-yl)glycerol 3-phosphate + L-glutamate + H+ in the cytosol. Imidazole-glycerol-3-phosphate synthase (EC 2.4.2.-), encoded by Vibrio_shilonii_AK1__.RAST.CDS.1536 and Vibrio_shilonii_AK1__.RAST.CDS.1534.
- D-erythro-1-(Imidazol-4-yl)glycerol 3-phosphate => H2O + 3-(Imidazol-4-yl)-2-oxopropyl phosphate in the cytosol. imidazoleglycerol-phosphate dehydratase (EC 4.2.1.19), encoded by Vibrio_shilonii_AK1__.RAST.CDS.1533.
- 2-Oxoglutarate + L-Histidinol phosphate <=> L-glutamate + 3-(Imidazol-4-yl)-2-oxopropyl phosphate in the cytosol. Histidinol-phosphate aminotransferase (EC 2.6.1.9), encoded by unknown gene and Vibrio_shilonii_AK1__.RAST.CDS.1532.
- H2O + L-Histidinol phosphate => L-Histidinol + phosphate in the cytosol. histidinol-phosphatase (EC 3.1.3.15), encoded by Vibrio_shilonii_AK1__.RAST.CDS.1851 or Vibrio_shilonii_AK1__.RAST.CDS.1533.
- L-Histidinol + NAD+ <=> H+ + L-Histidinal + NADH in the cytosol. L-histidinol:NAD+ oxidoreductase, encoded by Vibrio_shilonii_AK1__.RAST.CDS.1531.
- H2O + L-Histidinal + NAD+ => 2 H+ + L-histidine + NADH in the cytosol. L-histidinal:NAD+ oxidoreductase, encoded by Vibrio_shilonii_AK1__.RAST.CDS.1531.
- L-histidine => Ammonium + Urocanate in the cytosol. Histidase (EC 4.3.1.3), encoded by Vibrio_shilonii_AK1__.RAST.CDS.5164.
- H2O + Urocanate => 4-Imidazolone-5-propanoate in the cytosol. Urocanase (EC 4.2.1.49), encoded by Vibrio_shilonii_AK1__.RAST.CDS.5163.
- 4-Imidazolone-5-propanoate + H2O => N-Formimidoyl-L-glutamate + H+ in the cytosol. Imidazolonepropionase (EC 3.5.2.7), encoded by Vibrio_shilonii_AK1__.RAST.CDS.5161.
- N-Formimidoyl-L-glutamate + H2O + H+ => Formamide + L-glutamate in the cytosol. formimidoylglutamase (EC 3.5.3.8), encoded by Vibrio_shilonii_AK1__.RAST.CDS.5162.
- H2O + imidazole-4-acetaldehyde + NAD+ => 2 H+ + imidazol-4-ylacetate + NADH in the cytosol. Imidazole Acetaldeyde Dehydrogenase (EC 1.2.1.3), encoded by Vibrio_shilonii_AK1__.RAST.CDS.3273 or Vibrio_shilonii_AK1__.RAST.CDS.5177 or Vibrio_shilonii_AK1__.RAST.CDS.4922 or Vibrio_shilonii_AK1__.RAST.CDS.1650 or Vibrio_shilonii_AK1__.RAST.CDS.4957.

Genes: Vibrio_shilonii_AK1__.RAST.CDS.1530, Vibrio_shilonii_AK1__.RAST.CDS.5162, Vibrio_shilonii_AK1__.RAST.CDS.5164, Vibrio_shilonii_AK1__.RAST.CDS.1531, Vibrio_shilonii_AK1__.RAST.CDS.1851, Vibrio_shilonii_AK1__.RAST.CDS.1533, Vibrio_shilonii_AK1__.RAST.CDS.1532, Vibrio_shilonii_AK1__.RAST.CDS.1536, Vibrio_shilonii_AK1__.RAST.CDS.1534, Vibrio_shilonii_AK1__.RAST.CDS.3273, Vibrio_shilonii_AK1__.RAST.CDS.5177, Vibrio_shilonii_AK1__.RAST.CDS.4922, Vibrio_shilonii_AK1__.RAST.CDS.1650, Vibrio_shilonii_AK1__.RAST.CDS.4957, Vibrio_shilonii_AK1__.RAST.CDS.5161, Vibrio_shilonii_AK1__.RAST.CDS.1537, Vibrio_shilonii_AK1__.RAST.CDS.1535, Vibrio_shilonii_AK1__.RAST.CDS.5163